Organism: Gambusia affinis. Proteins placed by automatic annotation (unreviewed entries).

Member: fructose-bisphosphatase (EC 3.1.3.11). Genes: CCH79_00016266 (A0A315VMA5), CCH79_00001131 (A0A315VUH5)
  beta-D-fructose 1,6-bisphosphate + H2O = beta-D-fructose 6-phosphate + phosphate [RHEA:11064]
Member: glucose-6-phosphatase (EC 3.1.3.9). Genes: CCH79_00003311 (A0A315VDJ1)
  D-glucose 6-phosphate + H2O = D-glucose + phosphate [RHEA:16689]
Member: triose-phosphate isomerase (EC 5.3.1.1); methylglyoxal synthase (EC 4.2.3.3). Genes: CCH79_00010939 (A0A315VWL8), CCH79_00014149 (A0A315WBW6)
  D-glyceraldehyde 3-phosphate = dihydroxyacetone phosphate [RHEA:18585]
  dihydroxyacetone phosphate = methylglyoxal + phosphate [RHEA:17937]
Other members. Genes: CCH79_00015992 (A0A315VN75), CCH79_00002808 (A0A315W6N7)

Pathway: gluconeogenesis (carbohydrate biosynthesis) in Gambusia affinis.
